AGORA2 Lachnospiraceae nov ERR2221181: Transport, extracellular
Organism: Lachnospiraceae nov ERR2221181
106 reactions and 88 genes.
Reactions are grouped by the subsystem they have in other AGORA2 strains.

1. meso-2,6-Diaminoheptanedioate transport via proton symport, reversible
   meso-2,6-Diaminoheptanedioate [extracellular] + H+ [extracellular] <-> meso-2,6-Diaminoheptanedioate [cytoplasm] + H+ [cytoplasm]

2. N-Acetyl-D-glucosamine transport via PEP:Pyr PTS, EC 2.7.1.69
   N-acetyl-D-glucosamine [extracellular] + Phosphoenolpyruvate [cytoplasm] -> N-acetyl-D-glucosamine 6-phosphate(2-) [cytoplasm] + Pyruvate [cytoplasm]
   Genes: unknown gene and ERR2221181.contigs.RAST.CDS.906 and unknown gene and ERR2221181.contigs.RAST.CDS.2622

3. acetate transporter
   Acetate [extracellular] <-> Acetate [cytoplasm]

4. L-alanyl-L-aspartate transport via ABC system
   L-alanyl-L-aspartate [extracellular] + ATP [cytoplasm] + H2O [cytoplasm] -> ADP [cytoplasm] + L-alanyl-L-aspartate [cytoplasm] + H+ [cytoplasm] + phosphate [cytoplasm]
   Genes: ERR2221181.contigs.RAST.CDS.1453 or ERR2221181.contigs.RAST.CDS.1452 or ERR2221181.contigs.RAST.CDS.1451 or ERR2221181.contigs.RAST.CDS.1946

5. L-alanyl-L-glutamine transport via ABC system
   L-alanyl-L-glutamine [extracellular] + ATP [cytoplasm] + H2O [cytoplasm] -> ADP [cytoplasm] + L-alanyl-L-glutamine [cytoplasm] + H+ [cytoplasm] + phosphate [cytoplasm]
   Genes: ERR2221181.contigs.RAST.CDS.1453 or ERR2221181.contigs.RAST.CDS.1452 or ERR2221181.contigs.RAST.CDS.1451 or ERR2221181.contigs.RAST.CDS.1946

6. L-alanyl-L-glutamate transport via ABC system
   L-alanyl-L-glutamate [extracellular] + ATP [cytoplasm] + H2O [cytoplasm] -> ADP [cytoplasm] + L-alanyl-L-glutamate [cytoplasm] + H+ [cytoplasm] + phosphate [cytoplasm]
   Genes: ERR2221181.contigs.RAST.CDS.1453 or ERR2221181.contigs.RAST.CDS.1452 or ERR2221181.contigs.RAST.CDS.1451 or ERR2221181.contigs.RAST.CDS.1946

7. L-alanylglycine transport via ABC system
   L-alanylglycine [extracellular] + ATP [cytoplasm] + H2O [cytoplasm] -> ADP [cytoplasm] + L-alanylglycine [cytoplasm] + H+ [cytoplasm] + phosphate [cytoplasm]
   Genes: ERR2221181.contigs.RAST.CDS.1453 or ERR2221181.contigs.RAST.CDS.1452 or ERR2221181.contigs.RAST.CDS.1451 or ERR2221181.contigs.RAST.CDS.1946

8. L-alanyl-L-histidine transport via ABC system
   L-alanyl-L-histidine [extracellular] + ATP [cytoplasm] + H2O [cytoplasm] -> ADP [cytoplasm] + L-alanyl-L-histidine [cytoplasm] + H+ [cytoplasm] + phosphate [cytoplasm]
   Genes: ERR2221181.contigs.RAST.CDS.1453 or ERR2221181.contigs.RAST.CDS.1452 or ERR2221181.contigs.RAST.CDS.1451 or ERR2221181.contigs.RAST.CDS.1946

9. L-alanyl-L-leucine transport via ABC system
   L-alanyl-L-leucine [extracellular] + ATP [cytoplasm] + H2O [cytoplasm] -> ADP [cytoplasm] + L-alanyl-L-leucine [cytoplasm] + H+ [cytoplasm] + phosphate [cytoplasm]
   Genes: ERR2221181.contigs.RAST.CDS.1453 or ERR2221181.contigs.RAST.CDS.1452 or ERR2221181.contigs.RAST.CDS.1946 or ERR2221181.contigs.RAST.CDS.1451

10. L-alanyl-L-threonine transport via ABC system
   L-alanyl-L-threonine [extracellular] + ATP [cytoplasm] + H2O [cytoplasm] -> ADP [cytoplasm] + L-alanyl-L-threonine [cytoplasm] + H+ [cytoplasm] + phosphate [cytoplasm]
   Genes: ERR2221181.contigs.RAST.CDS.1453 or ERR2221181.contigs.RAST.CDS.1452 or ERR2221181.contigs.RAST.CDS.1451 or ERR2221181.contigs.RAST.CDS.1946

11. Alanine-Sodium symporter
   L-alanine [extracellular] + Sodium [extracellular] <-> L-alanine [cytoplasm] + Sodium [cytoplasm]
   Genes: ERR2221181.contigs.RAST.CDS.2685

12. arbutin transport via PEP:Pyr PTS
   Arbutin [extracellular] + Phosphoenolpyruvate [cytoplasm] -> Arbutin 6-phosphate [cytoplasm] + Pyruvate [cytoplasm]
   Genes: ERR2221181.contigs.RAST.CDS.2622 and ERR2221181.contigs.RAST.CDS.2174 and ERR2221181.contigs.RAST.CDS.2174 and ERR2221181.contigs.RAST.CDS.2174 and ERR2221181.contigs.RAST.CDS.906

13. L-arabinose transport via ABC system, EC 3.6.3.17
   L-arabinose [extracellular] + ATP [cytoplasm] + H2O [cytoplasm] -> ADP [cytoplasm] + L-arabinose [cytoplasm] + H+ [cytoplasm] + phosphate [cytoplasm]
   Genes: (unknown gene and ERR2221181.contigs.RAST.CDS.1578 and ERR2221181.contigs.RAST.CDS.1577) or ERR2221181.contigs.RAST.CDS.1579

14. L-asparagine reversible transport via proton symport
   L-asparagine [extracellular] + H+ [extracellular] <-> L-asparagine [cytoplasm] + H+ [cytoplasm]

15. Biotin transport via ABC system
   ATP [cytoplasm] + Biotin [extracellular] + H2O [cytoplasm] -> ADP [cytoplasm] + Biotin [cytoplasm] + H+ [cytoplasm] + phosphate [cytoplasm]
   Genes: ERR2221181.contigs.RAST.CDS.1586

16. Calcium transport via proton antiport, irreversible
   calcium(2+) [extracellular] + H+ [cytoplasm] -> calcium(2+) [cytoplasm] + H+ [extracellular]

17. cadmium transport out via ABC system, EC 3.6.3.3, 3.6.3.46
   ATP [cytoplasm] + Cadmium [cytoplasm] + H2O [cytoplasm] -> ADP [cytoplasm] + Cadmium [extracellular] + H+ [cytoplasm] + phosphate [cytoplasm]
   Genes: ERR2221181.contigs.RAST.CDS.1944 or ERR2221181.contigs.RAST.CDS.3052 or ERR2221181.contigs.RAST.CDS.1238

18. L-cysteinylglycine transport via ABC system
   ATP [cytoplasm] + L-cysteinylglycine [extracellular] + H2O [cytoplasm] -> ADP [cytoplasm] + L-cysteinylglycine [cytoplasm] + H+ [cytoplasm] + phosphate [cytoplasm]
   Genes: ERR2221181.contigs.RAST.CDS.1453 or ERR2221181.contigs.RAST.CDS.1452 or ERR2221181.contigs.RAST.CDS.1451 or ERR2221181.contigs.RAST.CDS.1946

19. CO2 Transporter via Diffusion
   CO2 [extracellular] <-> CO2 [cytoplasm]

20. cobalt transport in/out via permease (no H+)
   Co2+ [cytoplasm] <-> Co2+ [extracellular]
   Genes: ERR2221181.contigs.RAST.CDS.1860

21. chromate transport out via proton antiport
   chromate [cytoplasm] + H+ [extracellular] <-> chromate [extracellular] + H+ [cytoplasm]
   Genes: ERR2221181.contigs.RAST.CDS.465

22. Deoxyribose transport via ABC system
   ATP [cytoplasm] + 2-deoxy-D-ribose [extracellular] + H2O [cytoplasm] -> ADP [cytoplasm] + 2-deoxy-D-ribose [cytoplasm] + H+ [cytoplasm] + phosphate [cytoplasm]
   Genes: ERR2221181.contigs.RAST.CDS.1358 and ERR2221181.contigs.RAST.CDS.2110 and ERR2221181.contigs.RAST.CDS.2112 and ERR2221181.contigs.RAST.CDS.2113

23. ethanol reversible transport via proton symport
   Ethanol [extracellular] + H+ [extracellular] <-> Ethanol [cytoplasm] + H+ [cytoplasm]

24. iron (II) transport via ABC system
   ATP [cytoplasm] + Fe2+ [extracellular] + H2O [cytoplasm] -> ADP [cytoplasm] + Fe2+ [cytoplasm] + H+ [cytoplasm] + phosphate [cytoplasm]
   Genes: ERR2221181.contigs.RAST.CDS.1939 or ERR2221181.contigs.RAST.CDS.1195

25. iron (III) transport via ABC system, EC 3.6.3.30
   ATP [cytoplasm] + Fe3+ [extracellular] + H2O [cytoplasm] -> ADP [cytoplasm] + Fe3+ [cytoplasm] + H+ [cytoplasm] + phosphate [cytoplasm]

26. Folate Transport via Proton Symport
   Folate [extracellular] + H+ [extracellular] <-> Folate [cytoplasm] + H+ [cytoplasm]

27. formate transport via diffusion
   Formate [extracellular] <-> Formate [cytoplasm]

28. D-fructose transport via PEP:Pyr PTS
   D-Fructose [extracellular] + Phosphoenolpyruvate [cytoplasm] -> D-Fructose 1-phosphate [cytoplasm] + Pyruvate [cytoplasm]
   Genes: (ERR2221181.contigs.RAST.CDS.252 or ERR2221181.contigs.RAST.CDS.2658) and ERR2221181.contigs.RAST.CDS.2622 and (ERR2221181.contigs.RAST.CDS.252 or ERR2221181.contigs.RAST.CDS.2658) and ERR2221181.contigs.RAST.CDS.906 and (ERR2221181.contigs.RAST.CDS.252 or ERR2221181.contigs.RAST.CDS.2658)

29. Galactitol transport via PEP:Pyr PTS
   galactitol [extracellular] + Phosphoenolpyruvate [cytoplasm] -> Galactitol 1-phosphate [cytoplasm] + Pyruvate [cytoplasm]
   Genes: unknown gene and ERR2221181.contigs.RAST.CDS.2622 and unknown gene and ERR2221181.contigs.RAST.CDS.906 and unknown gene

30. D-galactose transport via ABC system, EC 3.6.3.17
   ATP [cytoplasm] + D-Galactose [extracellular] + H2O [cytoplasm] -> ADP [cytoplasm] + D-Galactose [cytoplasm] + H+ [cytoplasm] + phosphate [cytoplasm]
   Genes: ERR2221181.contigs.RAST.CDS.268 and (ERR2221181.contigs.RAST.CDS.272 or ERR2221181.contigs.RAST.CDS.2147) and ERR2221181.contigs.RAST.CDS.267

31. D-glucosamine transport via PEP:Pyr PTS
   D-Glucosamine [extracellular] + Phosphoenolpyruvate [cytoplasm] -> D-Glucosamine 6-phosphate [cytoplasm] + Pyruvate [cytoplasm]
   Genes: ERR2221181.contigs.RAST.CDS.906 and ERR2221181.contigs.RAST.CDS.2622

32. D-glucose transport via ABC system, EC 3.6.3.17
   ATP [cytoplasm] + D-glucose [extracellular] + H2O [cytoplasm] -> ADP [cytoplasm] + D-glucose [cytoplasm] + H+ [cytoplasm] + phosphate [cytoplasm]
   Genes: (unknown gene and ERR2221181.contigs.RAST.CDS.1577 and ERR2221181.contigs.RAST.CDS.1578) or ERR2221181.contigs.RAST.CDS.1579

33. D-glucose transport via PEP:Pyr PTS
   D-glucose [extracellular] + Phosphoenolpyruvate [cytoplasm] -> D-Glucose 6-phosphate [cytoplasm] + Pyruvate [cytoplasm]
   Genes: unknown gene and ERR2221181.contigs.RAST.CDS.906 and unknown gene and ERR2221181.contigs.RAST.CDS.2622 and unknown gene

34. L-glutamine transport via ABC system, EC 3.6.3.21
   ATP [cytoplasm] + L-glutamine [extracellular] + H2O [cytoplasm] -> ADP [cytoplasm] + L-glutamine [cytoplasm] + H+ [cytoplasm] + phosphate [cytoplasm]
   Genes: unknown gene and ERR2221181.contigs.RAST.CDS.1846 and unknown gene

35. L-glutamate transport via proton symport, reversible
   L-glutamate [extracellular] + H+ [extracellular] <-> L-glutamate [cytoplasm] + H+ [cytoplasm]
   Genes: ERR2221181.contigs.RAST.CDS.1955

36. Glycyl-L-asparagine transport via ABC system
   ATP [cytoplasm] + Glycyl-L-asparagine [extracellular] + H2O [cytoplasm] -> ADP [cytoplasm] + Glycyl-L-asparagine [cytoplasm] + H+ [cytoplasm] + phosphate [cytoplasm]
   Genes: ERR2221181.contigs.RAST.CDS.1453 or ERR2221181.contigs.RAST.CDS.1452 or ERR2221181.contigs.RAST.CDS.1451 or ERR2221181.contigs.RAST.CDS.1946

37. Glycyl-L-aspartate transport via ABC system
   ATP [cytoplasm] + Glycyl-L-aspartate [extracellular] + H2O [cytoplasm] -> ADP [cytoplasm] + Glycyl-L-aspartate [cytoplasm] + H+ [cytoplasm] + phosphate [cytoplasm]
   Genes: ERR2221181.contigs.RAST.CDS.1453 or ERR2221181.contigs.RAST.CDS.1452 or ERR2221181.contigs.RAST.CDS.1946 or ERR2221181.contigs.RAST.CDS.1451

38. Gly-Cys ABC transporter
   ATP [cytoplasm] + Gly-Cys [extracellular] + H2O [cytoplasm] -> ADP [cytoplasm] + Gly-Cys [cytoplasm] + H+ [cytoplasm] + phosphate [cytoplasm]
   Genes: ERR2221181.contigs.RAST.CDS.1453 or ERR2221181.contigs.RAST.CDS.1452 or ERR2221181.contigs.RAST.CDS.1946 or ERR2221181.contigs.RAST.CDS.1451

39. Glycerol Transport via Channel
   Glycerol [cytoplasm] <-> Glycerol [extracellular]
   Genes: ERR2221181.contigs.RAST.CDS.702 or ERR2221181.contigs.RAST.CDS.2463

40. Glycyl-L-glutamine transport via ABC system
   ATP [cytoplasm] + Glycyl-L-glutamine [extracellular] + H2O [cytoplasm] -> ADP [cytoplasm] + Glycyl-L-glutamine [cytoplasm] + H+ [cytoplasm] + phosphate [cytoplasm]
   Genes: ERR2221181.contigs.RAST.CDS.1453 or ERR2221181.contigs.RAST.CDS.1452 or ERR2221181.contigs.RAST.CDS.1451 or ERR2221181.contigs.RAST.CDS.1946

41. Glycyl-L-glutamate transport via ABC system
   ATP [cytoplasm] + Glycyl-L-glutamate [extracellular] + H2O [cytoplasm] -> ADP [cytoplasm] + Glycyl-L-glutamate [cytoplasm] + H+ [cytoplasm] + phosphate [cytoplasm]
   Genes: ERR2221181.contigs.RAST.CDS.1453 or ERR2221181.contigs.RAST.CDS.1452 or ERR2221181.contigs.RAST.CDS.1451 or ERR2221181.contigs.RAST.CDS.1946

42. Transport of Glycylleucine by the Apical Pept1 Amino Acid Transporters
   Glycylleucine [extracellular] + H+ [extracellular] -> Glycylleucine [cytoplasm] + H+ [cytoplasm]
   Genes: ERR2221181.contigs.RAST.CDS.1453 or ERR2221181.contigs.RAST.CDS.1452 or ERR2221181.contigs.RAST.CDS.1946 or ERR2221181.contigs.RAST.CDS.1451

43. Glycyl-L-methionine transport via ABC system
   ATP [cytoplasm] + Glycyl-L-methionine [extracellular] + H2O [cytoplasm] -> ADP [cytoplasm] + Glycyl-L-methionine [cytoplasm] + H+ [cytoplasm] + phosphate [cytoplasm]
   Genes: ERR2221181.contigs.RAST.CDS.1453 or ERR2221181.contigs.RAST.CDS.1452 or ERR2221181.contigs.RAST.CDS.1451 or ERR2221181.contigs.RAST.CDS.1946

44. Glycyl-L-phenylalanine transport via ABC system
   ATP [cytoplasm] + Glycylphenylalanine [extracellular] + H2O [cytoplasm] -> ADP [cytoplasm] + Glycylphenylalanine [cytoplasm] + H+ [cytoplasm] + phosphate [cytoplasm]
   Genes: ERR2221181.contigs.RAST.CDS.1453 or ERR2221181.contigs.RAST.CDS.1452 or ERR2221181.contigs.RAST.CDS.1946 or ERR2221181.contigs.RAST.CDS.1451

45. Glycyl-L-proline transport via ABC system
   ATP [cytoplasm] + Glycylproline [extracellular] + H2O [cytoplasm] -> ADP [cytoplasm] + Glycylproline [cytoplasm] + H+ [cytoplasm] + phosphate [cytoplasm]
   Genes: ERR2221181.contigs.RAST.CDS.1453 or ERR2221181.contigs.RAST.CDS.1452 or ERR2221181.contigs.RAST.CDS.1946 or ERR2221181.contigs.RAST.CDS.1451

46. Glycyl-L-tyrosine transport via ABC system
   ATP [cytoplasm] + Glycyl-L-tyrosine [extracellular] + H2O [cytoplasm] -> ADP [cytoplasm] + Glycyl-L-tyrosine [cytoplasm] + H+ [cytoplasm] + phosphate [cytoplasm]
   Genes: ERR2221181.contigs.RAST.CDS.1453 or ERR2221181.contigs.RAST.CDS.1452 or ERR2221181.contigs.RAST.CDS.1451 or ERR2221181.contigs.RAST.CDS.1946

47. H2O Transport via Diffusion
   H2O [extracellular] <-> H2O [cytoplasm]

48. Heme transport via ABC system, EC 3.6.3.41
   ATP [cytoplasm] + H2O [cytoplasm] + Protoheme [extracellular] -> ADP [cytoplasm] + H+ [cytoplasm] + Protoheme [cytoplasm] + phosphate [cytoplasm]

49. Mercury (Hg+2) ABC transporter
   ATP [cytoplasm] + H2O [cytoplasm] + Hg2+ [cytoplasm] -> ADP [cytoplasm] + H+ [cytoplasm] + Hg2+ [extracellular] + phosphate [cytoplasm]
   Genes: ERR2221181.contigs.RAST.CDS.1944 or ERR2221181.contigs.RAST.CDS.1238 or ERR2221181.contigs.RAST.CDS.3052

50. Hypoxanthine Transport
   Hypoxanthine [extracellular] <-> Hypoxanthine [cytoplasm]
   Genes: ERR2221181.contigs.RAST.CDS.981

51. L-isoleucine transport via ABC system
   ATP [cytoplasm] + H2O [cytoplasm] + L-isoleucine [extracellular] -> ADP [cytoplasm] + H+ [cytoplasm] + L-isoleucine [cytoplasm] + phosphate [cytoplasm]
   Genes: ERR2221181.contigs.RAST.CDS.2730 or ERR2221181.contigs.RAST.CDS.2726 or ERR2221181.contigs.RAST.CDS.2728 or ERR2221181.contigs.RAST.CDS.2729 or ERR2221181.contigs.RAST.CDS.2727

52. L-leucine transport via ABC system
   ATP [cytoplasm] + H2O [cytoplasm] + L-leucine [extracellular] -> ADP [cytoplasm] + H+ [cytoplasm] + L-leucine [cytoplasm] + phosphate [cytoplasm]
   Genes: ERR2221181.contigs.RAST.CDS.2730 or ERR2221181.contigs.RAST.CDS.2726 or ERR2221181.contigs.RAST.CDS.2728 or ERR2221181.contigs.RAST.CDS.2729 or ERR2221181.contigs.RAST.CDS.2727

53. L-lysine transport out via proton antiport reversible
   H+ [extracellular] + L-lysine [cytoplasm] <-> H+ [cytoplasm] + L-lysine [extracellular]
   Genes: ERR2221181.contigs.RAST.CDS.2153

54. L-Lactate Reversible Transport via Proton Symport
   H+ [extracellular] + L-lactate [extracellular] <-> H+ [cytoplasm] + L-lactate [cytoplasm]
   Genes: ERR2221181.contigs.RAST.CDS.2647

55. maltose transport via ABC system, EC 3.6.3.19
   ATP [cytoplasm] + H2O [cytoplasm] + Maltose [extracellular] -> ADP [cytoplasm] + H+ [cytoplasm] + Maltose [cytoplasm] + phosphate [cytoplasm]
   Genes: (ERR2221181.contigs.RAST.CDS.1578 and ERR2221181.contigs.RAST.CDS.1577 and unknown gene) or ERR2221181.contigs.RAST.CDS.1579

56. maltose transport via PEP:Pyr PTS
   Maltose [extracellular] + Phosphoenolpyruvate [cytoplasm] -> Maltose 6-phosphate [cytoplasm] + Pyruvate [cytoplasm]
   Genes: unknown gene and ERR2221181.contigs.RAST.CDS.2622 and ERR2221181.contigs.RAST.CDS.906 and unknown gene

57. D-mannose transport via PEP:Pyr PTS
   D-Mannose [extracellular] + Phosphoenolpyruvate [cytoplasm] -> D-Mannose 6-phosphate [cytoplasm] + Pyruvate [cytoplasm]
   Genes: ERR2221181.contigs.RAST.CDS.2662 or (ERR2221181.contigs.RAST.CDS.2622 and ERR2221181.contigs.RAST.CDS.2660 and ERR2221181.contigs.RAST.CDS.2660 and ERR2221181.contigs.RAST.CDS.906 and ERR2221181.contigs.RAST.CDS.2661)

58. Melibiose transport in via symport, reversible
   H+ [extracellular] + Melibiose [extracellular] <-> H+ [cytoplasm] + Melibiose [cytoplasm]
   Genes: ERR2221181.contigs.RAST.CDS.2143 or ERR2221181.contigs.RAST.CDS.2996

59. L-methionyl-L-alanine transport via ABC system
   ATP [cytoplasm] + H2O [cytoplasm] + L-methionyl-L-alanine [extracellular] -> ADP [cytoplasm] + H+ [cytoplasm] + L-methionyl-L-alanine [cytoplasm] + phosphate [cytoplasm]
   Genes: ERR2221181.contigs.RAST.CDS.1453 or ERR2221181.contigs.RAST.CDS.1452 or ERR2221181.contigs.RAST.CDS.1451 or ERR2221181.contigs.RAST.CDS.1946

60. D-methionine transport via ABC system
   ATP [cytoplasm] + H2O [cytoplasm] + D-Methionine [extracellular] -> ADP [cytoplasm] + H+ [cytoplasm] + D-Methionine [cytoplasm] + phosphate [cytoplasm]
   Genes: ERR2221181.contigs.RAST.CDS.1117 and ERR2221181.contigs.RAST.CDS.1116 and unknown gene

61. L-methionine S-oxide transport via ABC system
   ATP [cytoplasm] + H2O [cytoplasm] + L-Methionine Sulfoxide [extracellular] -> ADP [cytoplasm] + H+ [cytoplasm] + L-Methionine Sulfoxide [cytoplasm] + phosphate [cytoplasm]
   Genes: unknown gene and ERR2221181.contigs.RAST.CDS.1117 and ERR2221181.contigs.RAST.CDS.1116

62. L-methionine R-oxide transport via ABC system
   ATP [cytoplasm] + H2O [cytoplasm] + L-methionine-R-sulfoxide [extracellular] -> ADP [cytoplasm] + H+ [cytoplasm] + L-methionine-R-sulfoxide [cytoplasm] + phosphate [cytoplasm]
   Genes: ERR2221181.contigs.RAST.CDS.1116 and ERR2221181.contigs.RAST.CDS.1117 and unknown gene

63. L-methionine transport via ABC system
   ATP [cytoplasm] + H2O [cytoplasm] + L-methionine [extracellular] -> ADP [cytoplasm] + H+ [cytoplasm] + L-methionine [cytoplasm] + phosphate [cytoplasm]
   Genes: ERR2221181.contigs.RAST.CDS.1117 and ERR2221181.contigs.RAST.CDS.1116 and unknown gene

64. Menaquinone secretion (menaquinone 7)
   Menaquinone 7 [extracellular] -> Menaquinone 7 [cytoplasm]

65. mannitol transport via PEP:Pyr PTS
   D-Mannitol [extracellular] + Phosphoenolpyruvate [cytoplasm] -> D-Mannitol 1-phosphate [cytoplasm] + Pyruvate [cytoplasm]
   Genes: ERR2221181.contigs.RAST.CDS.2622 and unknown gene and ERR2221181.contigs.RAST.CDS.1560 and ERR2221181.contigs.RAST.CDS.1560 and ERR2221181.contigs.RAST.CDS.906

66. manganese transport in via proton symport
   H+ [extracellular] + Mn2+ [extracellular] -> H+ [cytoplasm] + Mn2+ [cytoplasm]

67. molybdate transport via ABC system, EC 3.6.3.29
   ATP [cytoplasm] + H2O [cytoplasm] + Molybdate [extracellular] -> ADP [cytoplasm] + H+ [cytoplasm] + Molybdate [cytoplasm] + phosphate [cytoplasm]
   Genes: ERR2221181.contigs.RAST.CDS.100

68. Sodium Proton Antiporter (H:Na Is 1:1)
   H+ [extracellular] + Sodium [cytoplasm] <-> H+ [cytoplasm] + Sodium [extracellular]
   Genes: ERR2221181.contigs.RAST.CDS.263 or (ERR2221181.contigs.RAST.CDS.2179 and ERR2221181.contigs.RAST.CDS.263)

69. Transport of Ammonium ion, EC 3.2.1.18
   Ammonium [extracellular] <-> Ammonium [cytoplasm]

70. NMN permease
   NMN [extracellular] -> NMN [cytoplasm]
   Genes: ERR2221181.contigs.RAST.CDS.30

71. O2 transport in via diffusion
   O2 [extracellular] -> O2 [cytoplasm]

72. Octadecanoate transport via proton symport
   H+ [extracellular] + octadecanoate (n-C18:0) [extracellular] -> H+ [cytoplasm] + octadecanoate (n-C18:0) [cytoplasm]

73. Lead (Pb+2) ABC transporter
   ATP [cytoplasm] + H2O [cytoplasm] + Lead [cytoplasm] -> ADP [cytoplasm] + H+ [cytoplasm] + Lead [extracellular] + phosphate [cytoplasm]
   Genes: ERR2221181.contigs.RAST.CDS.1238 or ERR2221181.contigs.RAST.CDS.3052 or ERR2221181.contigs.RAST.CDS.1944

74. L-phenylalanine reversible transport via proton symport
   H+ [extracellular] + L-phenylalanine [extracellular] <-> H+ [cytoplasm] + L-phenylalanine [cytoplasm]

75. phosphate transport via ABC system, EC 3.6.3.27
   ATP [cytoplasm] + H2O [cytoplasm] + phosphate [extracellular] -> ADP [cytoplasm] + H+ [cytoplasm] + 2 phosphate [cytoplasm]
   Genes: ERR2221181.contigs.RAST.CDS.2482 and ERR2221181.contigs.RAST.CDS.2485 and ERR2221181.contigs.RAST.CDS.2483 and ERR2221181.contigs.RAST.CDS.2484

76. PIt7ir
   3 Sodium [extracellular] + phosphate [extracellular] -> 3 Sodium [cytoplasm] + phosphate [cytoplasm]
   Genes: ERR2221181.contigs.RAST.CDS.2480 or ERR2221181.contigs.RAST.CDS.1776

77. Pantothenate sodium symporter
   Sodium [extracellular] + (R)-Pantothenate [extracellular] -> Sodium [cytoplasm] + (R)-Pantothenate [cytoplasm]
   Genes: ERR2221181.contigs.RAST.CDS.2675

78. proline transporter
   Sodium [extracellular] + L-proline [extracellular] <-> Sodium [cytoplasm] + L-proline [cytoplasm]
   Genes: ERR2221181.contigs.RAST.CDS.152 or ERR2221181.contigs.RAST.CDS.2857

79. Putrescine-ABC transport, EC 3.6.3.31
   ATP [cytoplasm] + H2O [cytoplasm] + Putrescine [extracellular] -> ADP [cytoplasm] + H+ [cytoplasm] + phosphate [cytoplasm] + Putrescine [cytoplasm]
   Genes: unknown gene and ERR2221181.contigs.RAST.CDS.2970 and ERR2221181.contigs.RAST.CDS.2971 and unknown genes and ERR2221181.contigs.RAST.CDS.2972 and ERR2221181.contigs.RAST.CDS.2969

80. Ubiquinone-8 uptake via ABC transporter
   ATP [cytoplasm] + H2O [cytoplasm] + Ubiquinone-8 [extracellular] -> ADP [cytoplasm] + H+ [cytoplasm] + phosphate [cytoplasm] + Ubiquinone-8 [cytoplasm]

81. salicin transport via PEP:Pyr PTS
   Phosphoenolpyruvate [cytoplasm] + Salicin [extracellular] -> Pyruvate [cytoplasm] + Salicin 6-phosphate [cytoplasm]
   Genes: ERR2221181.contigs.RAST.CDS.2174 and ERR2221181.contigs.RAST.CDS.2174 and ERR2221181.contigs.RAST.CDS.906 and ERR2221181.contigs.RAST.CDS.2174 and ERR2221181.contigs.RAST.CDS.2622

82. D sorbitol transport via PEPPyr PTS
   Phosphoenolpyruvate [cytoplasm] + D-glucitol [extracellular] -> Pyruvate [cytoplasm] + D-Sorbitol 6-phosphate [cytoplasm]
   Genes: ERR2221181.contigs.RAST.CDS.2770 and ERR2221181.contigs.RAST.CDS.2622 and ERR2221181.contigs.RAST.CDS.2769 and ERR2221181.contigs.RAST.CDS.906 and ERR2221181.contigs.RAST.CDS.2768

83. Siroheme transport via ABC system
   ATP [cytoplasm] + H2O [cytoplasm] + Siroheme [extracellular] -> ADP [cytoplasm] + H+ [cytoplasm] + phosphate [cytoplasm] + Siroheme [cytoplasm]

84. sulfate transport in via proton symport
   H+ [extracellular] + sulfate [extracellular] <-> H+ [cytoplasm] + sulfate [cytoplasm]
   Genes: ERR2221181.contigs.RAST.CDS.2981

85. spermidine transport via ABC system, EC 3.6.3.31
   ATP [cytoplasm] + H2O [cytoplasm] + Spermidine [extracellular] -> ADP [cytoplasm] + H+ [cytoplasm] + phosphate [cytoplasm] + Spermidine [cytoplasm]
   Genes: ERR2221181.contigs.RAST.CDS.2970 and unknown genes and ERR2221181.contigs.RAST.CDS.2971 and ERR2221181.contigs.RAST.CDS.2969 and ERR2221181.contigs.RAST.CDS.2972

86. succinate transport via proton symport
   H+ [extracellular] + Succinate [extracellular] <-> H+ [cytoplasm] + Succinate [cytoplasm]

87. sucrose transport via PEP:Pyr PTS, EC 2.7.1.69
   Phosphoenolpyruvate [cytoplasm] + Sucrose [extracellular] -> Pyruvate [cytoplasm] + Sucrose 6-phosphate [cytoplasm]
   Genes: ERR2221181.contigs.RAST.CDS.906 and unknown gene and ERR2221181.contigs.RAST.CDS.2622 and unknown gene

88. Thiamine Transport in via Proton Antiport
   H+ [cytoplasm] + Thiamin [extracellular] <-> H+ [extracellular] + Thiamin [cytoplasm]

89. trehalose transport via PEP:Pyr PTS, EC 2.7.1.69
   Phosphoenolpyruvate [cytoplasm] + Trehalose [extracellular] -> Pyruvate [cytoplasm] + alpha,alpha-Trehalose 6-phosphate [cytoplasm]
   Genes: ERR2221181.contigs.RAST.CDS.906 and unknown gene and ERR2221181.contigs.RAST.CDS.2622 and unknown gene

90. L-tyrosine reversible transport via proton symport
   H+ [extracellular] + L-tyrosine [extracellular] <-> H+ [cytoplasm] + L-tyrosine [cytoplasm]

91. uracil transport in via proton symport
   H+ [extracellular] + uracil [extracellular] -> H+ [cytoplasm] + uracil [cytoplasm]
   Genes: ERR2221181.contigs.RAST.CDS.662

92. L-valine transport via ABC system
   ATP [cytoplasm] + H2O [cytoplasm] + L-valine [extracellular] -> ADP [cytoplasm] + H+ [cytoplasm] + phosphate [cytoplasm] + L-valine [cytoplasm]
   Genes: ERR2221181.contigs.RAST.CDS.2730 or ERR2221181.contigs.RAST.CDS.2726 or ERR2221181.contigs.RAST.CDS.2728 or ERR2221181.contigs.RAST.CDS.2729 or ERR2221181.contigs.RAST.CDS.2727

93. xanthine transport in via proton symport
   H+ [extracellular] + Xanthine [extracellular] <-> H+ [cytoplasm] + Xanthine [cytoplasm]
   Genes: ERR2221181.contigs.RAST.CDS.549 or ERR2221181.contigs.RAST.CDS.1885

94. D-Xylose Reversible Transport
   aldehydo-D-xylose [extracellular] <-> aldehydo-D-xylose [cytoplasm]
   Genes: ERR2221181.contigs.RAST.CDS.1685

95. zinc transport via ABC system, EC 3.6.3.5
   ATP [cytoplasm] + H2O [cytoplasm] + Zinc [extracellular] -> ADP [cytoplasm] + H+ [cytoplasm] + phosphate [cytoplasm] + Zinc [cytoplasm]
   Genes: ERR2221181.contigs.RAST.CDS.2533 and ERR2221181.contigs.RAST.CDS.2531 and ERR2221181.contigs.RAST.CDS.2532

96. Major Facilitator (Mfs) Tcdb:2.A.18.6.3
   L-glutamate [extracellular] + Sodium [extracellular] -> L-glutamate [cytoplasm] + Sodium [cytoplasm]
   Genes: ERR2221181.contigs.RAST.CDS.1666 or ERR2221181.contigs.RAST.CDS.1955 or ERR2221181.contigs.RAST.CDS.68 or ERR2221181.contigs.RAST.CDS.1665

97. Y+Lat2 Utilized Transport
   L-arginine [extracellular] + Ornithine [cytoplasm] <-> L-arginine [cytoplasm] + Ornithine [extracellular]
   Genes: ERR2221181.contigs.RAST.CDS.2459

98. Major Facilitator(MFS) TCDB:2.A.1.14.6
   Chloride [extracellular] <-> Chloride [cytoplasm]
   Genes: ERR2221181.contigs.RAST.CDS.1496

99. Copper transport via ABC system, EC 3.6.3.4
   ATP [cytoplasm] + Cu2+ [extracellular] + H2O [cytoplasm] -> ADP [cytoplasm] + Cu2+ [cytoplasm] + H+ [cytoplasm] + phosphate [cytoplasm]
   Genes: ERR2221181.contigs.RAST.CDS.1944 or ERR2221181.contigs.RAST.CDS.1238 or ERR2221181.contigs.RAST.CDS.3052

100. Copper export via ATPase, EC 3.6.3, 3.6.3.4
   ATP [cytoplasm] + Cu2+ [cytoplasm] + H2O [cytoplasm] -> ADP [cytoplasm] + Cu2+ [extracellular] + H+ [cytoplasm] + phosphate [cytoplasm]
   Genes: ERR2221181.contigs.RAST.CDS.1944 or ERR2221181.contigs.RAST.CDS.1238 or ERR2221181.contigs.RAST.CDS.3052

101. potassium transport via uniport reversible (facilitated diffusion)
   potassium [extracellular] <-> potassium [cytoplasm]

102. potassium proton antiporter irreversible
   H+ [extracellular] + potassium [cytoplasm] -> H+ [cytoplasm] + potassium [extracellular]
   Genes: ERR2221181.contigs.RAST.CDS.622 or ERR2221181.contigs.RAST.CDS.2712 or ERR2221181.contigs.RAST.CDS.1936 or ERR2221181.contigs.RAST.CDS.1935 or ERR2221181.contigs.RAST.CDS.2713 or ERR2221181.contigs.RAST.CDS.621

103. magnesium transport via ABC system, EC 3.6.3.2
   ATP [cytoplasm] + H2O [cytoplasm] + magnesium [extracellular] -> ADP [cytoplasm] + H+ [cytoplasm] + magnesium [cytoplasm] + phosphate [cytoplasm]

104. magnesium transport in/out via permease (no H+)
   magnesium [cytoplasm] <-> magnesium [extracellular]
   Genes: ERR2221181.contigs.RAST.CDS.1860

105. D-ribose transport out via ABC system
   ATP [cytoplasm] + H2O [cytoplasm] + D-ribose [cytoplasm] -> ADP [cytoplasm] + H+ [cytoplasm] + phosphate [cytoplasm] + D-ribose [extracellular]
   Genes: ERR2221181.contigs.RAST.CDS.2113 and ERR2221181.contigs.RAST.CDS.2112 and ERR2221181.contigs.RAST.CDS.2110 and ERR2221181.contigs.RAST.CDS.1358

106. D-ribose transport via ABC system, EC 3.6.3.17
   ATP [cytoplasm] + H2O [cytoplasm] + D-ribose [extracellular] -> ADP [cytoplasm] + H+ [cytoplasm] + phosphate [cytoplasm] + D-ribose [cytoplasm]
   Genes: ERR2221181.contigs.RAST.CDS.2112 and ERR2221181.contigs.RAST.CDS.2113 and ERR2221181.contigs.RAST.CDS.2110 and ERR2221181.contigs.RAST.CDS.1358

Genes: ERR2221181.contigs.RAST.CDS.906, ERR2221181.contigs.RAST.CDS.2622, ERR2221181.contigs.RAST.CDS.1453, ERR2221181.contigs.RAST.CDS.1452, ERR2221181.contigs.RAST.CDS.1451, ERR2221181.contigs.RAST.CDS.1946, ERR2221181.contigs.RAST.CDS.2685, ERR2221181.contigs.RAST.CDS.2174, ERR2221181.contigs.RAST.CDS.1578, ERR2221181.contigs.RAST.CDS.1577, ERR2221181.contigs.RAST.CDS.1579, ERR2221181.contigs.RAST.CDS.1586, ERR2221181.contigs.RAST.CDS.1944, ERR2221181.contigs.RAST.CDS.3052, ERR2221181.contigs.RAST.CDS.1238, ERR2221181.contigs.RAST.CDS.1860, ERR2221181.contigs.RAST.CDS.465, ERR2221181.contigs.RAST.CDS.1358, ERR2221181.contigs.RAST.CDS.2110, ERR2221181.contigs.RAST.CDS.2112, ERR2221181.contigs.RAST.CDS.2113, ERR2221181.contigs.RAST.CDS.1939, ERR2221181.contigs.RAST.CDS.1195, ERR2221181.contigs.RAST.CDS.252, ERR2221181.contigs.RAST.CDS.2658, ERR2221181.contigs.RAST.CDS.268, ERR2221181.contigs.RAST.CDS.272, ERR2221181.contigs.RAST.CDS.2147, ERR2221181.contigs.RAST.CDS.267, ERR2221181.contigs.RAST.CDS.1846, ERR2221181.contigs.RAST.CDS.1955, ERR2221181.contigs.RAST.CDS.702, ERR2221181.contigs.RAST.CDS.2463, ERR2221181.contigs.RAST.CDS.981, ERR2221181.contigs.RAST.CDS.2730, ERR2221181.contigs.RAST.CDS.2726, ERR2221181.contigs.RAST.CDS.2728, ERR2221181.contigs.RAST.CDS.2729, ERR2221181.contigs.RAST.CDS.2727, ERR2221181.contigs.RAST.CDS.622, ERR2221181.contigs.RAST.CDS.2712, ERR2221181.contigs.RAST.CDS.1936, ERR2221181.contigs.RAST.CDS.1935, ERR2221181.contigs.RAST.CDS.2713, ERR2221181.contigs.RAST.CDS.621, ERR2221181.contigs.RAST.CDS.2153, ERR2221181.contigs.RAST.CDS.2647, ERR2221181.contigs.RAST.CDS.2662, ERR2221181.contigs.RAST.CDS.2660, ERR2221181.contigs.RAST.CDS.2661, ERR2221181.contigs.RAST.CDS.2143, ERR2221181.contigs.RAST.CDS.2996, ERR2221181.contigs.RAST.CDS.1117, ERR2221181.contigs.RAST.CDS.1116, ERR2221181.contigs.RAST.CDS.1560, ERR2221181.contigs.RAST.CDS.100, ERR2221181.contigs.RAST.CDS.263, ERR2221181.contigs.RAST.CDS.2179, ERR2221181.contigs.RAST.CDS.30, ERR2221181.contigs.RAST.CDS.2482, ERR2221181.contigs.RAST.CDS.2485, ERR2221181.contigs.RAST.CDS.2483, ERR2221181.contigs.RAST.CDS.2484, ERR2221181.contigs.RAST.CDS.2480, ERR2221181.contigs.RAST.CDS.1776, ERR2221181.contigs.RAST.CDS.2675, ERR2221181.contigs.RAST.CDS.152, ERR2221181.contigs.RAST.CDS.2857, ERR2221181.contigs.RAST.CDS.2970, ERR2221181.contigs.RAST.CDS.2971, ERR2221181.contigs.RAST.CDS.2972, ERR2221181.contigs.RAST.CDS.2969, ERR2221181.contigs.RAST.CDS.2770, ERR2221181.contigs.RAST.CDS.2769, ERR2221181.contigs.RAST.CDS.2768, ERR2221181.contigs.RAST.CDS.2981, ERR2221181.contigs.RAST.CDS.662, ERR2221181.contigs.RAST.CDS.549, ERR2221181.contigs.RAST.CDS.1885, ERR2221181.contigs.RAST.CDS.1685, ERR2221181.contigs.RAST.CDS.2533, ERR2221181.contigs.RAST.CDS.2531, ERR2221181.contigs.RAST.CDS.2532, ERR2221181.contigs.RAST.CDS.1666, ERR2221181.contigs.RAST.CDS.68, ERR2221181.contigs.RAST.CDS.1665, ERR2221181.contigs.RAST.CDS.2459, ERR2221181.contigs.RAST.CDS.1496